Regulon: Tp7g33330 targets
Species: Thellungiella parvula
Database: PlantRegMap
Method: promoter motif matches that lie in conserved elements or pass the FunTFBS conservation filter

Targets with a functional binding site (FunTFBS) (6):
Tp1g35360 Tp2g21170 Tp4g18370 Tp4g22130 Tp5g33620 Tp6g13780

Targets with a motif in a conserved element (18):
Tp1g20370, Tp1g21980, Tp2g26210, Tp3g01960, Tp3g21610, Tp4g15780, Tp5g02530, Tp5g32130, Tp5g33910, Tp5g33920, Tp6g13380, Tp6g21640, Tp6g30400, Tp6g33460, Tp6g40490, Tp6g40740, Tp7g24590, Tp7g34110
